RNA degradation - Osmia lignaria (orchard mason bee)
KEGG pathway olg03018
Organism: Osmia lignaria (orchard mason bee) (Eukaryotes > Animals > Insects > Hymenoptera)
The steps and any description are KEGG's general ones. This genome's genes are matched to them by orthology.
Class: Genetic Information Processing > Folding, sorting and degradation

Interactions and regulation (reference wiring, genes placed by orthology):
  117603348 [PAN2] binds 117600563 [PAN3].
  117606014 [PABPC] binds 117600711 [TOB]/117608098 [TOB]/117605341 [TOB].
  117606014 [PABPC] activates 117600563 [PAN3] by binding.
  117606014 [PABPC] activates 117610915 [CNOT7_8].

Genes:
  117606811: m7GpppX diphosphatase [K12584; EC 3.6.1.59]
  117610438: exosome complex component CSL4 [K07573]
  117610722: uncharacterized protein LOC117610722 [K03679]
  117605307: exosome complex component RRP40 [K03681]
  117600829: exosome complex component RRP43-like [K12586]
  117604675: exosome complex component MTR3 [K12587]
  117600799: exosome complex component RRP42 isoform X1 [K12589]
  117601786: exosome complex component RRP41 [K11600]
  117602859: exosome complex component RRP46 [K12590]
  117605574: exosome complex component RRP45-like [K03678]
  117602159: exosome complex exonuclease RRP44 [K12585; EC 3.1.13.-]
  117607420: exosome component 10 [K12591; EC 3.1.13.-]
  117608652: nuclear nucleic acid-binding protein C1D-like [K12592]
  117605723: M-phase phosphoprotein 6 [K12593]
  117602427: terminal nucleotidyltransferase 4B-like [K03514; EC 2.7.7.19]
  117601086: exosome RNA helicase MTR4 [K12598; EC 5.6.2.6]
  117602668: helicase SKI2W [K12599; EC 5.6.2.6]
  117610221: tetratricopeptide repeat protein 37 [K12600]
  117607929: WD repeat-containing protein 61 [K12602]
  117606692: CCR4-NOT transcription complex subunit 6-like isoform X1 [K12603; EC 3.1.13.4]
  117602693: CCR4-NOT transcription complex subunit 1 isoform X1 [K12604]
  117604988: CCR4-NOT transcription complex subunit 2 isoform X1 [K12605]
  117608291: CCR4-NOT transcription complex subunit 3 [K12580]
  117603887: putative uncharacterized protein DDB_G0271606 isoform X1 [K10643; EC 2.3.2.27]
  117610915: CCR4-NOT transcription complex subunit 7 isoform X1 [K12581]
  117607319: CCR4-NOT transcription complex subunit 9 isoform X1 [K12606]
  117601939: CCR4-NOT transcription complex subunit 10-like [K12607]
  117608003: ATP-dependent DNA/RNA helicase DHX36-like [K14442; EC 5.6.2.6]
  117601644: poly(A)-specific ribonuclease PARN-like isoform X1 [K01148; EC 3.1.13.4]
  117609154: pre-piRNA 3'-exonuclease trimmer-like isoform X1 [K01148; EC 3.1.13.4]
  117600711: maternal B9.10 protein-like [K14443]
  117608098: protein BTG2-like [K14443]
  117605341: protein Tob1-like [K14443]
  117606014: polyadenylate-binding protein 1-A [K13126]
  117603348: PAN2-PAN3 deadenylation complex catalytic subunit PAN2 isoform X1 [K12571; EC 3.1.13.4]
  117600563: PAN2-PAN3 deadenylation complex subunit PAN3 isoform X1 [K12572]
  117603237: mRNA-decapping enzyme 1A [K12611; EC 3.-.-.-]
  117604940: m7GpppN-mRNA hydrolase [K12613; EC 3.6.1.62]
  117608723: ATP-dependent RNA helicase me31b [K12614; EC 5.6.2.7]
  117612048: enhancer of mRNA-decapping protein 3 isoform X1 [K12615]
  117600750: enhancer of mRNA-decapping protein 4 [K12616]
  117600978: LOW QUALITY PROTEIN: protein PAT1 homolog 1 [K12617]
  117608750: 5'-3' exoribonuclease 1 [K12618; EC 3.1.13.-]
  117609943: 5'-3' exoribonuclease 2 homolog [K12619; EC 3.1.13.-]
  117611826: U6 snRNA-associated Sm-like protein LSm1 isoform X1 [K12620]
  117608720: U6 snRNA-associated Sm-like protein LSm2 [K12621]
  117608045: U6 snRNA-associated Sm-like protein LSm3 isoform X1 [K12622]
  117606275: U6 snRNA-associated Sm-like protein LSm4 [K12623]
  117600183: U6 snRNA-associated Sm-like protein LSm5 [K12624]
  117601056: U6 snRNA-associated Sm-like protein LSm6 [K12625]
  117602354: U6 snRNA-associated Sm-like protein LSm7 isoform X1 [K12626]
  117610368: U6 snRNA-associated Sm-like protein LSm8 isoform X1 [K12627]
  117609804: enolase [K01689; EC 4.2.1.11]
  117610697: enolase-like [K01689; EC 4.2.1.11]
  117602867: polyribonucleotide nucleotidyltransferase 1, mitochondrial [K00962; EC 2.7.7.8]
  117606857: ATP-dependent 6-phosphofructokinase isoform X1 [K00850; EC 2.7.1.11]
  117610553: heat shock 70 kDa protein cognate 5 [K04043]
  117607379: heat shock protein 60A-like [K04077; EC 5.6.1.7]
